(S)-allantoin degradation in Rhizobium lentis

Class: Nitrogen metabolism. Proteins placed by automatic annotation (unreviewed entries).

Member: ureidoglycolate lyase (EC 4.3.2.3). Genes: allA (GGI59_000906, A0A7W8XCX0)
  (S)-ureidoglycolate = urea + glyoxylate [RHEA:11304]
